Regulon: Zpz_sc00657.1.g00170.1.am.mk targets (part 2 of 2)
Species: Zoysia pacifica
Database: PlantRegMap

Genes with the motif in their promoter, continued:
Zpz_sc01095.1.g00170.1.sm.mk, Zpz_sc01098.1.g00020.1.sm.mk, Zpz_sc01103.1.g00030.1.am.mk, Zpz_sc01103.1.g00040.1.am.mk, Zpz_sc01110.1.g00130.1.sm.mk, Zpz_sc01122.1.g00180.1.am.mk, Zpz_sc01126.1.g00240.1.sm.mkhc, Zpz_sc01126.1.g00270.1.sm.mkhc, Zpz_sc01128.1.g00170.1.am.mk, Zpz_sc01130.1.g00020.1.sm.mkhc, Zpz_sc01134.1.g00230.1.am.mk, Zpz_sc01140.1.g00170.1.sm.mkhc, Zpz_sc01149.1.g00040.1.sm.mk, Zpz_sc01150.1.g00170.1.am.mk, Zpz_sc01157.1.g00030.1.am.mk, Zpz_sc01163.1.g00170.1.sm.mkhc, Zpz_sc01163.1.g00250.1.am.mk, Zpz_sc01165.1.g00020.1.am.mk, Zpz_sc01167.1.g00010.1.am.mk, Zpz_sc01180.1.g00100.1.am.mkhc, Zpz_sc01184.1.g00050.1.am.mk, Zpz_sc01188.1.g00140.1.sm.mkhc, Zpz_sc01190.1.g00080.1.am.mk, Zpz_sc01190.1.g00090.1.am.mk, Zpz_sc01196.1.g00100.1.sm.mk,
Zpz_sc01205.1.g00160.1.am.mkhc, Zpz_sc01207.1.g00080.1.sm.mkhc, Zpz_sc01227.1.g00070.1.sm.mkhc, Zpz_sc01237.1.g00060.1.sm.mkhc, Zpz_sc01240.1.g00190.1.am.mk, Zpz_sc01250.1.g00070.1.sm.mk, Zpz_sc01252.1.g00050.1.sm.mkhc, Zpz_sc01253.1.g00050.1.sm.mk, Zpz_sc01256.1.g00040.1.sm.mk, Zpz_sc01256.1.g00060.1.sm.mkhc, Zpz_sc01265.1.g00030.1.am.mk, Zpz_sc01267.1.g00080.1.sm.mk, Zpz_sc01269.1.g00020.1.am.mk, Zpz_sc01269.1.g00170.1.am.mkhc, Zpz_sc01270.1.g00130.1.am.mkhc, Zpz_sc01274.1.g00070.1.am.mk, Zpz_sc01276.1.g00220.1.sm.mkhc, Zpz_sc01298.1.g00030.1.sm.mk, Zpz_sc01301.1.g00100.1.am.mk, Zpz_sc01305.1.g00130.1.sm.mkhc, Zpz_sc01308.1.g00040.1.am.mk, Zpz_sc01310.1.g00020.1.am.mk, Zpz_sc01314.1.g00200.1.sm.mk, Zpz_sc01324.1.g00040.1.sm.mkhc, Zpz_sc01327.1.g00090.1.am.mk,
Zpz_sc01327.1.g00100.1.sm.mkhc, Zpz_sc01331.1.g00070.1.am.mk, Zpz_sc01331.1.g00080.1.sm.mk, Zpz_sc01334.1.g00140.1.am.mk, Zpz_sc01336.1.g00070.1.sm.mk, Zpz_sc01337.1.g00160.1.sm.mk, Zpz_sc01346.1.g00100.1.am.mk, Zpz_sc01358.1.g00090.1.sm.mk, Zpz_sc01360.1.g00110.1.am.mk, Zpz_sc01360.1.g00200.1.am.mk, Zpz_sc01365.1.g00080.1.am.mk, Zpz_sc01374.1.g00030.1.sm.mkhc, Zpz_sc01374.1.g00080.1.am.mk, Zpz_sc01378.1.g00020.1.sm.mkhc, Zpz_sc01389.1.g00030.1.am.mk, Zpz_sc01396.1.g00080.1.sm.mk, Zpz_sc01400.1.g00050.1.sm.mk, Zpz_sc01401.1.g00030.1.sm.mk, Zpz_sc01407.1.g00040.1.am.mk, Zpz_sc01408.1.g00010.1.sm.mkhc, Zpz_sc01409.1.g00130.1.am.mk, Zpz_sc01410.1.g00100.1.sm.mk, Zpz_sc01411.1.g00140.1.sm.mk, Zpz_sc01419.1.g00080.1.am.mkhc, Zpz_sc01425.1.g00230.1.sm.mkhc,
Zpz_sc01432.1.g00110.1.am.mk, Zpz_sc01434.1.g00040.1.sm.mk, Zpz_sc01436.1.g00090.1.am.mk, Zpz_sc01438.1.g00040.1.sm.mkhc, Zpz_sc01440.1.g00010.1.am.mk, Zpz_sc01443.1.g00080.1.am.mk, Zpz_sc01445.1.g00100.1.am.mk, Zpz_sc01449.1.g00070.1.am.mk, Zpz_sc01471.1.g00070.1.am.mk, Zpz_sc01476.1.g00130.1.am.mk, Zpz_sc01476.1.g00160.1.sm.mkhc, Zpz_sc01480.1.g00150.1.am.mk, Zpz_sc01482.1.g00040.1.sm.mk, Zpz_sc01493.1.g00050.1.am.mk, Zpz_sc01496.1.g00080.1.sm.mkhc, Zpz_sc01502.1.g00190.1.sm.mk, Zpz_sc01503.1.g00090.1.am.mk, Zpz_sc01506.1.g00040.1.am.mkhc, Zpz_sc01506.1.g00050.1.sm.mk, Zpz_sc01507.1.g00020.1.am.mk, Zpz_sc01511.1.g00180.1.am.mk, Zpz_sc01513.1.g00040.1.am.mk, Zpz_sc01515.1.g00100.1.sm.mkhc, Zpz_sc01516.1.g00080.1.am.mk, Zpz_sc01516.1.g00170.1.sm.mk,
Zpz_sc01535.1.g00040.1.sm.mk, Zpz_sc01536.1.g00220.1.am.mk, Zpz_sc01539.1.g00060.1.sm.mkhc, Zpz_sc01540.1.g00110.1.am.mk, Zpz_sc01546.1.g00110.1.am.mkhc, Zpz_sc01559.1.g00020.1.sm.mk, Zpz_sc01567.1.g00030.1.sm.mk, Zpz_sc01581.1.g00110.1.am.mk, Zpz_sc01582.1.g00040.1.am.mk, Zpz_sc01583.1.g00030.1.am.mk, Zpz_sc01598.1.g00130.1.am.mk, Zpz_sc01603.1.g00060.1.sm.mkhc, Zpz_sc01607.1.g00020.1.am.mk, Zpz_sc01607.1.g00030.1.am.mk, Zpz_sc01612.1.g00060.1.am.mk, Zpz_sc01618.1.g00180.1.sm.mk, Zpz_sc01621.1.g00080.1.sm.mkhc, Zpz_sc01625.1.g00010.1.am.mk, Zpz_sc01630.1.g00010.1.am.mk, Zpz_sc01630.1.g00020.1.am.mk, Zpz_sc01635.1.g00040.1.am.mk, Zpz_sc01641.1.g00010.1.am.mk, Zpz_sc01646.1.g00020.1.am.mk, Zpz_sc01652.1.g00140.1.am.mk, Zpz_sc01667.1.g00020.1.sm.mk,
Zpz_sc01682.1.g00110.1.am.mk, Zpz_sc01690.1.g00070.1.sm.mk, Zpz_sc01691.1.g00030.1.sm.mk, Zpz_sc01691.1.g00050.1.am.mk, Zpz_sc01697.1.g00190.1.am.mkhc, Zpz_sc01697.1.g00220.1.am.mk, Zpz_sc01710.1.g00020.1.sm.mk, Zpz_sc01710.1.g00060.1.sm.mkhc, Zpz_sc01711.1.g00070.1.sm.mk, Zpz_sc01716.1.g00140.1.sm.mk, Zpz_sc01717.1.g00160.1.am.mk, Zpz_sc01721.1.g00100.1.am.mk, Zpz_sc01732.1.g00040.1.am.mk, Zpz_sc01742.1.g00030.1.am.mk, Zpz_sc01748.1.g00190.1.am.mk, Zpz_sc01755.1.g00070.1.sm.mkhc, Zpz_sc01756.1.g00080.1.am.mk, Zpz_sc01757.1.g00100.1.am.mk, Zpz_sc01760.1.g00140.1.sm.mkhc, Zpz_sc01772.1.g00070.1.am.mk, Zpz_sc01773.1.g00020.1.sm.mk, Zpz_sc01779.1.g00030.1.am.mk, Zpz_sc01781.1.g00040.1.am.mk, Zpz_sc01784.1.g00030.1.am.mk, Zpz_sc01784.1.g00100.1.sm.mkhc,
Zpz_sc01785.1.g00080.1.am.mk, Zpz_sc01788.1.g00030.1.am.mk, Zpz_sc01790.1.g00130.1.sm.mkhc, Zpz_sc01791.1.g00070.1.am.mk, Zpz_sc01793.1.g00080.1.am.mk, Zpz_sc01796.1.g00140.1.sm.mkhc, Zpz_sc01808.1.g00130.1.am.mk, Zpz_sc01812.1.g00050.1.am.mk, Zpz_sc01821.1.g00070.1.sm.mkhc, Zpz_sc01821.1.g00080.1.sm.mk, Zpz_sc01822.1.g00060.1.am.mk, Zpz_sc01824.1.g00150.1.am.mk, Zpz_sc01829.1.g00110.1.am.mk, Zpz_sc01829.1.g00120.1.am.mk, Zpz_sc01829.1.g00140.1.sm.mkhc, Zpz_sc01838.1.g00160.1.am.mk, Zpz_sc01841.1.g00020.1.am.mk, Zpz_sc01865.1.g00010.1.am.mk, Zpz_sc01878.1.g00020.1.sm.mkhc, Zpz_sc01879.1.g00200.1.sm.mk, Zpz_sc01888.1.g00050.1.sm.mkhc, Zpz_sc01888.1.g00060.1.am.mk, Zpz_sc01906.1.g00030.1.sm.mk, Zpz_sc01916.1.g00130.1.sm.mk, Zpz_sc01919.1.g00120.1.sm.mk,
Zpz_sc01920.1.g00070.1.sm.mk, Zpz_sc01920.1.g00080.1.am.mk, Zpz_sc01923.1.g00100.1.am.mk, Zpz_sc01929.1.g00020.1.am.mk, Zpz_sc01937.1.g00010.1.sm.mkhc, Zpz_sc01944.1.g00010.1.am.mk, Zpz_sc01949.1.g00090.1.sm.mk, Zpz_sc01954.1.g00010.1.am.mk, Zpz_sc01955.1.g00080.1.am.mk, Zpz_sc01962.1.g00100.1.am.mk, Zpz_sc01969.1.g00090.1.am.mk, Zpz_sc01987.1.g00010.1.am.mk, Zpz_sc01987.1.g00030.1.sm.mk, Zpz_sc01994.1.g00050.1.am.mk, Zpz_sc01995.1.g00020.1.am.mk, Zpz_sc01998.1.g00070.1.sm.mkhc, Zpz_sc02025.1.g00020.1.sm.mkhc, Zpz_sc02033.1.g00080.1.am.mk, Zpz_sc02036.1.g00080.1.sm.mkhc, Zpz_sc02045.1.g00030.1.am.mk, Zpz_sc02049.1.g00020.1.am.mk, Zpz_sc02050.1.g00080.1.am.mk, Zpz_sc02050.1.g00090.1.am.mk, Zpz_sc02054.1.g00090.1.am.mk, Zpz_sc02064.1.g00030.1.sm.mk,
Zpz_sc02067.1.g00130.1.am.mk, Zpz_sc02075.1.g00060.1.sm.mkhc, Zpz_sc02079.1.g00040.1.am.mk, Zpz_sc02090.1.g00020.1.am.mk, Zpz_sc02093.1.g00080.1.sm.mkhc, Zpz_sc02094.1.g00010.1.sm.mk, Zpz_sc02096.1.g00040.1.am.mk, Zpz_sc02101.1.g00070.1.am.mk, Zpz_sc02101.1.g00080.1.sm.mk, Zpz_sc02108.1.g00040.1.am.mk, Zpz_sc02110.1.g00030.1.sm.mk, Zpz_sc02118.1.g00010.1.am.mkhc, Zpz_sc02129.1.g00030.1.am.mk, Zpz_sc02137.1.g00030.1.sm.mk, Zpz_sc02156.1.g00080.1.am.mk, Zpz_sc02161.1.g00100.1.am.mk, Zpz_sc02173.1.g00110.1.sm.mkhc, Zpz_sc02191.1.g00060.1.sm.mk, Zpz_sc02196.1.g00020.1.am.mk, Zpz_sc02197.1.g00130.1.am.mkhc, Zpz_sc02198.1.g00060.1.sm.mk, Zpz_sc02198.1.g00070.1.am.mk, Zpz_sc02222.1.g00100.1.am.mkhc, Zpz_sc02224.1.g00080.1.am.mk, Zpz_sc02226.1.g00040.1.am.mk,
Zpz_sc02234.1.g00030.1.sm.mkhc, Zpz_sc02243.1.g00040.1.am.mkhc, Zpz_sc02243.1.g00100.1.sm.mk, Zpz_sc02245.1.g00020.1.sm.mk, Zpz_sc02245.1.g00060.1.am.mk, Zpz_sc02248.1.g00010.1.am.mk, Zpz_sc02259.1.g00080.1.sm.mkhc, Zpz_sc02262.1.g00040.1.sm.mkhc, Zpz_sc02263.1.g00040.1.sm.mk, Zpz_sc02263.1.g00070.1.am.mk, Zpz_sc02268.1.g00060.1.sm.mk, Zpz_sc02285.1.g00190.1.am.mk, Zpz_sc02294.1.g00010.1.am.mk, Zpz_sc02295.1.g00020.1.sm.mkhc, Zpz_sc02312.1.g00090.1.am.mk, Zpz_sc02319.1.g00090.1.sm.mk, Zpz_sc02335.1.g00060.1.am.mk, Zpz_sc02352.1.g00050.1.am.mk, Zpz_sc02352.1.g00070.1.sm.mkhc, Zpz_sc02357.1.g00080.1.sm.mkhc, Zpz_sc02363.1.g00020.1.sm.mk, Zpz_sc02363.1.g00090.1.am.mk, Zpz_sc02373.1.g00100.1.sm.mkhc, Zpz_sc02377.1.g00040.1.am.mk, Zpz_sc02382.1.g00030.1.sm.mkhc,
Zpz_sc02384.1.g00050.1.am.mk, Zpz_sc02388.1.g00050.1.am.mk, Zpz_sc02389.1.g00060.1.sm.mkhc, Zpz_sc02389.1.g00070.1.sm.mkhc, Zpz_sc02389.1.g00080.1.am.mk, Zpz_sc02391.1.g00040.1.am.mkhc, Zpz_sc02400.1.g00010.1.am.mk, Zpz_sc02400.1.g00110.1.sm.mkhc, Zpz_sc02405.1.g00120.1.am.mk, Zpz_sc02409.1.g00040.1.sm.mk, Zpz_sc02412.1.g00050.1.am.mkhc, Zpz_sc02423.1.g00030.1.am.mk, Zpz_sc02430.1.g00080.1.am.mk, Zpz_sc02436.1.g00050.1.am.mk, Zpz_sc02438.1.g00030.1.am.mk, Zpz_sc02445.1.g00010.1.sm.mk, Zpz_sc02445.1.g00020.1.am.mkhc, Zpz_sc02445.1.g00060.1.sm.mk, Zpz_sc02448.1.g00020.1.am.mk, Zpz_sc02451.1.g00020.1.am.mk, Zpz_sc02452.1.g00040.1.sm.mkhc, Zpz_sc02452.1.g00110.1.am.mk, Zpz_sc02453.1.g00020.1.am.mk, Zpz_sc02453.1.g00060.1.sm.mk, Zpz_sc02464.1.g00010.1.sm.mkhc,
Zpz_sc02466.1.g00050.1.sm.mkhc, Zpz_sc02473.1.g00050.1.am.mk, Zpz_sc02473.1.g00080.1.am.mk, Zpz_sc02476.1.g00010.1.am.mk, Zpz_sc02508.1.g00050.1.sm.mkhc, Zpz_sc02512.1.g00020.1.sm.mk, Zpz_sc02522.1.g00020.1.sm.mkhc, Zpz_sc02523.1.g00030.1.am.mk, Zpz_sc02529.1.g00040.1.sm.mk, Zpz_sc02532.1.g00020.1.am.mk, Zpz_sc02537.1.g00100.1.am.mk, Zpz_sc02543.1.g00010.1.sm.mkhc, Zpz_sc02546.1.g00050.1.am.mk, Zpz_sc02556.1.g00100.1.am.mk, Zpz_sc02561.1.g00060.1.sm.mk, Zpz_sc02573.1.g00010.1.am.mk, Zpz_sc02574.1.g00030.1.am.mk, Zpz_sc02592.1.g00050.1.es.mkhc, Zpz_sc02599.1.g00010.1.am.mk, Zpz_sc02602.1.g00050.1.am.mk, Zpz_sc02605.1.g00030.1.sm.mk, Zpz_sc02608.1.g00060.1.sm.mkhc, Zpz_sc02609.1.g00030.1.am.mk, Zpz_sc02609.1.g00060.1.sm.mkhc, Zpz_sc02610.1.g00040.1.am.mk,
Zpz_sc02619.1.g00110.1.am.mk, Zpz_sc02621.1.g00030.1.am.mk, Zpz_sc02628.1.g00040.1.am.mk, Zpz_sc02632.1.g00040.1.am.mk, Zpz_sc02637.1.g00040.1.am.mk, Zpz_sc02647.1.g00050.1.sm.mkhc, Zpz_sc02647.1.g00110.1.sm.mkhc, Zpz_sc02647.1.g00120.1.sm.mk, Zpz_sc02651.1.g00080.1.am.mk, Zpz_sc02656.1.g00020.1.am.mk, Zpz_sc02656.1.g00090.1.am.mk, Zpz_sc02657.1.g00010.1.am.mk, Zpz_sc02689.1.g00020.1.am.mk, Zpz_sc02692.1.g00060.1.am.mkhc, Zpz_sc02693.1.g00130.1.sm.mk, Zpz_sc02694.1.g00030.1.sm.mkhc, Zpz_sc02696.1.g00070.1.am.mk, Zpz_sc02696.1.g00080.1.sm.mk, Zpz_sc02755.1.g00020.1.am.mk, Zpz_sc02771.1.g00050.1.am.mkhc, Zpz_sc02775.1.g00090.1.am.mk, Zpz_sc02778.1.g00080.1.sm.mk, Zpz_sc02780.1.g00010.1.sm.mk, Zpz_sc02807.1.g00070.1.am.mk, Zpz_sc02812.1.g00040.1.am.mk,
Zpz_sc02815.1.g00030.1.am.mk, Zpz_sc02815.1.g00040.1.am.mk, Zpz_sc02818.1.g00050.1.sm.mk, Zpz_sc02824.1.g00020.1.sm.mk, Zpz_sc02828.1.g00050.1.am.mk, Zpz_sc02839.1.g00080.1.sm.mkhc, Zpz_sc02840.1.g00040.1.am.mk, Zpz_sc02840.1.g00050.1.am.mk, Zpz_sc02844.1.g00040.1.sm.mk, Zpz_sc02857.1.g00050.1.sm.mk, Zpz_sc02860.1.g00070.1.am.mk, Zpz_sc02861.1.g00040.1.am.mkhc, Zpz_sc02872.1.g00040.1.am.mk, Zpz_sc02874.1.g00090.1.sm.mk, Zpz_sc02877.1.g00010.1.am.mk, Zpz_sc02900.1.g00020.1.sm.mk, Zpz_sc02906.1.g00030.1.am.mk, Zpz_sc02928.1.g00050.1.am.mk, Zpz_sc02929.1.g00010.1.sm.mkhc, Zpz_sc02945.1.g00030.1.sm.mk, Zpz_sc02955.1.g00100.1.am.mk, Zpz_sc02967.1.g00040.1.sm.mk, Zpz_sc02983.1.g00060.1.am.mk, Zpz_sc02988.1.g00030.1.am.mk, Zpz_sc02990.1.g00030.1.am.mkhc,
Zpz_sc03002.1.g00080.1.am.mk, Zpz_sc03013.1.g00080.1.am.mk, Zpz_sc03016.1.g00060.1.am.mk, Zpz_sc03016.1.g00090.1.am.mk, Zpz_sc03018.1.g00080.1.am.mk, Zpz_sc03049.1.g00050.1.am.mk, Zpz_sc03056.1.g00050.1.am.mk, Zpz_sc03070.1.g00080.1.am.mk, Zpz_sc03084.1.g00030.1.am.mk, Zpz_sc03085.1.g00110.1.am.mk, Zpz_sc03087.1.g00010.1.am.mk, Zpz_sc03088.1.g00030.1.am.mk, Zpz_sc03088.1.g00060.1.am.mkhc, Zpz_sc03091.1.g00040.1.am.mk, Zpz_sc03111.1.g00010.1.am.mk, Zpz_sc03117.1.g00030.1.sm.mkhc, Zpz_sc03137.1.g00050.1.am.mk, Zpz_sc03143.1.g00040.1.am.mk, Zpz_sc03144.1.g00020.1.am.mk, Zpz_sc03147.1.g00060.1.sm.mkhc, Zpz_sc03167.1.g00010.1.am.mk, Zpz_sc03172.1.g00010.1.am.mk, Zpz_sc03178.1.g00040.1.am.mk, Zpz_sc03181.1.g00010.1.sm.mkhc, Zpz_sc03181.1.g00020.1.sm.mkhc,
Zpz_sc03191.1.g00020.1.am.mk, Zpz_sc03194.1.g00010.1.am.mk, Zpz_sc03203.1.g00010.1.am.mk, Zpz_sc03208.1.g00040.1.am.mk, Zpz_sc03209.1.g00010.1.am.mk, Zpz_sc03211.1.g00030.1.am.mk, Zpz_sc03212.1.g00070.1.am.mk, Zpz_sc03213.1.g00040.1.am.mk, Zpz_sc03227.1.g00050.1.am.mk, Zpz_sc03230.1.g00020.1.am.mk, Zpz_sc03230.1.g00030.1.am.mk, Zpz_sc03232.1.g00040.1.am.mk, Zpz_sc03236.1.g00030.1.am.mk, Zpz_sc03237.1.g00020.1.am.mk, Zpz_sc03244.1.g00060.1.am.mk, Zpz_sc03273.1.g00010.1.am.mk, Zpz_sc03307.1.g00100.1.sm.mkhc, Zpz_sc03308.1.g00030.1.sm.mkhc, Zpz_sc03323.1.g00030.1.sm.mk, Zpz_sc03382.1.g00030.1.am.mk, Zpz_sc03388.1.g00050.1.sm.mkhc, Zpz_sc03414.1.g00050.1.sm.mk, Zpz_sc03415.1.g00020.1.sm.mkhc, Zpz_sc03415.1.g00030.1.sm.mk, Zpz_sc03425.1.g00110.1.sm.mkhc,
Zpz_sc03445.1.g00020.1.sm.mk, Zpz_sc03449.1.g00010.1.am.mk, Zpz_sc03481.1.g00060.1.am.mk, Zpz_sc03497.1.g00030.1.sm.mkhc, Zpz_sc03507.1.g00020.1.am.mk, Zpz_sc03517.1.g00050.1.am.mk, Zpz_sc03524.1.g00010.1.sm.mk, Zpz_sc03578.1.g00030.1.sm.mk, Zpz_sc03582.1.g00010.1.am.mk, Zpz_sc03590.1.g00080.1.am.mk, Zpz_sc03592.1.g00030.1.sm.mkhc, Zpz_sc03593.1.g00010.1.am.mk, Zpz_sc03614.1.g00010.1.sm.mkhc, Zpz_sc03623.1.g00010.1.am.mk, Zpz_sc03647.1.g00030.1.am.mk, Zpz_sc03656.1.g00020.1.am.mk, Zpz_sc03662.1.g00010.1.am.mk, Zpz_sc03665.1.g00050.1.sm.mk, Zpz_sc03675.1.g00050.1.sm.mkhc, Zpz_sc03681.1.g00010.1.am.mk, Zpz_sc03712.1.g00010.1.sm.mkhc, Zpz_sc03715.1.g00050.1.am.mk, Zpz_sc03726.1.g00030.1.sm.mkhc, Zpz_sc03728.1.g00030.1.sm.mkhc, Zpz_sc03742.1.g00020.1.sm.mkhc,
Zpz_sc03752.1.g00030.1.sm.mk, Zpz_sc03770.1.g00040.1.am.mk, Zpz_sc03781.1.g00050.1.am.mk, Zpz_sc03781.1.g00060.1.am.mk, Zpz_sc03813.1.g00020.1.sm.mkhc, Zpz_sc03818.1.g00040.1.sm.mkhc, Zpz_sc03834.1.g00010.1.am.mk, Zpz_sc03850.1.g00020.1.am.mk, Zpz_sc03853.1.g00010.1.am.mk, Zpz_sc03876.1.g00010.1.am.mk, Zpz_sc03892.1.g00040.1.am.mk, Zpz_sc03909.1.g00040.1.am.mkhc, Zpz_sc03910.1.g00040.1.am.mk, Zpz_sc03931.1.g00040.1.es.mkhc, Zpz_sc03944.1.g00020.1.sm.mkhc, Zpz_sc03944.1.g00060.1.sm.mkhc, Zpz_sc03987.1.g00030.1.am.mk, Zpz_sc04000.1.g00040.1.sm.mkhc, Zpz_sc04020.1.g00060.1.am.mk, Zpz_sc04049.1.g00020.1.am.mk, Zpz_sc04055.1.g00010.1.am.mk, Zpz_sc04055.1.g00030.1.am.mk, Zpz_sc04062.1.g00020.1.sm.mkhc, Zpz_sc04075.1.g00030.1.am.mk, Zpz_sc04101.1.g00020.1.am.mk,
Zpz_sc04101.1.g00030.1.sm.mkhc, Zpz_sc04147.1.g00010.1.sm.mkhc, Zpz_sc04158.1.g00060.1.am.mk, Zpz_sc04167.1.g00020.1.sm.mk, Zpz_sc04177.1.g00040.1.am.mk, Zpz_sc04208.1.g00020.1.am.mk, Zpz_sc04231.1.g00030.1.am.mk, Zpz_sc04253.1.g00020.1.am.mk, Zpz_sc04254.1.g00050.1.am.mk, Zpz_sc04305.1.g00010.1.am.mk, Zpz_sc04329.1.g00040.1.am.mkhc, Zpz_sc04331.1.g00020.1.sm.mkhc, Zpz_sc04351.1.g00020.1.sm.mk, Zpz_sc04363.1.g00050.1.am.mk, Zpz_sc04367.1.g00040.1.sm.mk, Zpz_sc04371.1.g00020.1.sm.mkhc, Zpz_sc04374.1.g00060.1.am.mk, Zpz_sc04390.1.g00020.1.am.mk, Zpz_sc04390.1.g00030.1.am.mk, Zpz_sc04399.1.g00030.1.am.mk, Zpz_sc04433.1.g00020.1.am.mk, Zpz_sc04439.1.g00020.1.sm.mk, Zpz_sc04474.1.g00020.1.sm.mkhc, Zpz_sc04549.1.g00010.1.sm.mk, Zpz_sc04571.1.g00020.1.am.mk,
Zpz_sc04585.1.g00010.1.am.mk, Zpz_sc04620.1.g00020.1.am.mk, Zpz_sc04633.1.g00010.1.am.mk, Zpz_sc04634.1.g00040.1.am.mk, Zpz_sc04678.1.g00020.1.sm.mkhc, Zpz_sc04702.1.g00040.1.am.mk, Zpz_sc04718.1.g00050.1.am.mk, Zpz_sc04731.1.g00040.1.am.mk, Zpz_sc04733.1.g00020.1.am.mk, Zpz_sc04739.1.g00010.1.am.mk, Zpz_sc04739.1.g00020.1.sm.mk, Zpz_sc04743.1.g00020.1.am.mk, Zpz_sc04800.1.g00010.1.am.mk, Zpz_sc04820.1.g00030.1.sm.mk, Zpz_sc04828.1.g00010.1.am.mk, Zpz_sc04926.1.g00020.1.am.mk, Zpz_sc04964.1.g00020.1.es.mkhc, Zpz_sc05005.1.g00020.1.am.mk, Zpz_sc05030.1.g00040.1.sm.mkhc, Zpz_sc05083.1.g00010.1.sm.mk, Zpz_sc05131.1.g00020.1.es.mkhc, Zpz_sc05190.1.g00020.1.am.mk, Zpz_sc05195.1.g00030.1.sm.mk, Zpz_sc05242.1.g00020.1.am.mk, Zpz_sc05281.1.g00010.1.am.mk,
Zpz_sc05320.1.g00010.1.am.mk, Zpz_sc05511.1.g00010.1.sm.mk, Zpz_sc05629.1.g00010.1.am.mk, Zpz_sc05629.1.g00020.1.sm.mk, Zpz_sc05638.1.g00010.1.am.mk, Zpz_sc05697.1.g00010.1.am.mk, Zpz_sc05701.1.g00010.1.sm.mk, Zpz_sc05724.1.g00010.1.am.mk, Zpz_sc05808.1.g00010.1.am.mk, Zpz_sc05808.1.g00020.1.am.mk, Zpz_sc05822.1.g00010.1.am.mk, Zpz_sc05851.1.g00010.1.sm.mk, Zpz_sc05904.1.g00020.1.sm.mk, Zpz_sc05917.1.g00010.1.am.mk, Zpz_sc05917.1.g00020.1.am.mk, Zpz_sc05974.1.g00030.1.sm.mk, Zpz_sc06012.1.g00010.1.am.mk, Zpz_sc06032.1.g00010.1.am.mk, Zpz_sc06061.1.g00020.1.am.mk, Zpz_sc06224.1.g00020.1.sm.mk, Zpz_sc06250.1.g00010.1.am.mk, Zpz_sc06349.1.g00020.1.am.mk, Zpz_sc06362.1.g00020.1.sm.mk, Zpz_sc06367.1.g00010.1.am.mk, Zpz_sc06372.1.g00020.1.am.mk,
Zpz_sc06484.1.g00010.1.sm.mk, Zpz_sc06496.1.g00010.1.am.mk, Zpz_sc06543.1.g00010.1.am.mk, Zpz_sc06679.1.g00010.1.am.mk, Zpz_sc06693.1.g00010.1.am.mk, Zpz_sc06814.1.g00010.1.am.mkhc, Zpz_sc06904.1.g00010.1.am.mk, Zpz_sc06922.1.g00010.1.sm.mk, Zpz_sc07127.1.g00010.1.am.mk, Zpz_sc07819.1.g00010.1.sm.mk, Zpz_sc07888.1.g00010.1.am.mk, Zpz_sc07904.1.g00010.1.sm.mk, Zpz_sc07922.1.g00010.1.am.mk, Zpz_sc08025.1.g00020.1.sm.mk, Zpz_sc10197.1.g00010.1.am.mk
